# Protein export - Parazoarcus communis
KEGG pathway acom03060
Organism: Parazoarcus communis (Prokaryotes > Bacteria > Betaproteobacteria > Parazoarcus)
Genes are placed on KEGG's reference pathway by orthology. The organism may not use every step.
Class: Genetic Information Processing > Folding, sorting and degradation

The protein export is the active transport of proteins from the cytoplasm to the exterior of the cell, or to the periplasmic compartment in Gram-negative bacteria. The sec dependent pathway is the general protein export system that transports newly synthesized proteins into or across the cell membrane. The translocation channel is formed from a conserved trimeric membrane protein complex, called the Sec61/SecY complex. The twin-arginine translocation (Tat) pathway is another protein transport system that transports folded proteins in bacteria, archaea, and chloroplasts. Many Tat systems comprise three functionally different membrane proteins, TatA, TatB, and TatC, but TatA and TatE seem to have overlapping functions, with TatA having by far the more important role.

Genes:
CEW83_11780: preprotein translocase subunit SecY [K03076]
CEW83_11945: preprotein translocase subunit SecE [K03073]
CEW83_00050: preprotein translocase subunit SecG [K03075]
secD (CEW83_18510): protein translocase subunit SecD [K03072]
secF (CEW83_18505): protein translocase subunit SecF [K03074]
CEW83_18515: preprotein translocase subunit YajC [K03210]
CEW83_14060: membrane protein insertase YidC [K03217]
CEW83_18465: preprotein translocase subunit SecA [K03070; EC 7.4.2.8]
CEW83_20730: protein-export chaperone SecB [K03071]
CEW83_10610: signal recognition particle protein [K03106; EC 3.6.5.4]
ffs (CEW83_19190): signal recognition particle sRNA small type [K01983]
CEW83_11115: signal recognition particle-docking protein FtsY [K03110]
arsA (CEW83_11460): arsenical pump-driving ATPase [K01551; EC 7.3.2.7, 7.3.-.-]
CEW83_10780: twin-arginine translocase subunit TatA [K03116]
tatB (CEW83_10775): twin-arginine translocase subunit TatB [K03117]
tatC (CEW83_10770): twin-arginine translocase subunit TatC [K03118]
lepB (CEW83_04190): signal peptidase I [K03100; EC 3.4.21.89]
CEW83_07815: signal peptidase II [K03101; EC 3.4.23.36]
